MapMan bin: DNA damage response > nonhomologous end-joining (NHEJ) repair > Ku70-Ku80 helicase complex > component KU70
Species: Magnolia biondii
Database: MapMan bin assignment (PLAZA 5.0)
Identifier: 14.4.1.1
Parent bin: DNA damage response > nonhomologous end-joining (NHEJ) repair > Ku70-Ku80 helicase complex

Genes assigned to this bin (1):
- MBI07_g00628_MAGBIO
